# Protein translocation > chloroplast > inner envelope TIC translocation system > TIC-20 complex > component Tic56

Organism: Brassica oleracea
Source: MapMan bin assignment (PLAZA 5.0)

Genes assigned to this bin (1):
- BolC3t12605H

Identifier: 23.1.3.1.4
Parent bin: Protein translocation > chloroplast > inner envelope TIC translocation system > TIC-20 complex
